Clusters of the STRING functional association network
Organism: Arabidopsis thaliana

Mixed, incl. UMP salvage, and CYTH domain: F4IX29_ARATH, TTM1, UKL2, UKL5, UPP, URH1, CDA8
De novo UMP biosynthetic process, and Uracil catabolic process: AT1G05785, MNF13.5, PYR4, PYRD, PYRB, PYRE-F, CARB, PYD3, URH2, PYD2, PYD1, CARA, F9L1.8
De novo UMP biosynthetic process: PYRD, PYRB, PYRE-F, CARB, CARA
Mixed, incl. CTP synthase, and C2 domain: T10M13.13, PRFB2, T17H7.12, EMB2785, F19I3.12, ATL60, PUP9, K23L20.10, TBL21, T2E22.2, MAN5
CTP synthase, and C2 domain: T17H7.12, F19I3.12, ATL60, PUP9, K23L20.10
Mixed, incl. The fantastic four family, and Phosphoribulokinase/uridine kinase: GIP1L, T22H22.16, F2I9.8, ASK1, ASK3, UKL3, MWD9.19
Mixed, incl. Riboflavin metabolism, and Nicotinate and nicotinamide metabolism: HCS2, F4JTL0_ARATH, MDH9.6, NMNAT, NDT1, COS1, PANK1, KPHMT1, RIBA1, NUDT23, HAL3B, NADK3, NADK1, RIBA2, FHY, FHY1, NAPRT2, PYRD-2, PPCS1, PAP3-2, PANK2, NDT2, NAPRT1, PAP7, NIC1, PAP4, PAP8, RIBF2, NIC4_ARATH, OCT7, NUDT19, SRT2, AO, NADK2, T7N22.4, SRT1, MVP7.11, QS, UGT76C3, UGT76C4, PANC, RIBF1, NIC3, RIBA3, PYRP2, PPCS2, KPHMT2, T4D2.70, PAP17, F5H14.34, HCS1, PYRR, T16L4.190, HAL3A, COBL11, COAD, COAE, QPT
Riboflavin metabolism, and Coenzyme A biosynthesis: HCS2, F4JTL0_ARATH, MDH9.6, COS1, PANK1, KPHMT1, RIBA1, NUDT23, HAL3B, RIBA2, FHY, FHY1, PYRD-2, PPCS1, PAP3-2, PANK2, PAP7, PAP4, PAP8, RIBF2, MVP7.11, PANC, RIBF1, RIBA3, PYRP2, PPCS2, KPHMT2, PAP17, F5H14.34, HCS1, PYRR, HAL3A, COAD, COAE
Riboflavin metabolism: MDH9.6, COS1, RIBA1, NUDT23, RIBA2, FHY, FHY1, PYRD-2, PAP3-2, PAP7, PAP4, PAP8, RIBF2, RIBF1, RIBA3, PYRP2, PAP17, F5H14.34, PYRR
Vitamin B2 (riboflavin) metabolism, and FAD synthetase: MDH9.6, NUDT23, FHY, PAP3-2, PAP7, PAP4, PAP8, RIBF2, RIBF1, PAP17
FMN adenylyltransferase activity, and Purple acid phosphatase: NUDT23, FHY, PAP8, RIBF2, RIBF1
Riboflavin metabolic process: COS1, RIBA1, RIBA2, PYRD-2, RIBA3, F5H14.34, PYRR
Coenzyme A biosynthesis, and Pantothenate biosynthesis: HCS2, F4JTL0_ARATH, PANK1, KPHMT1, HAL3B, PPCS1, PANK2, MVP7.11, PANC, PPCS2, KPHMT2, HCS1, HAL3A, COAD, COAE
Coenzyme A biosynthesis: PANK1, HAL3B, PPCS1, PANK2, HAL3A
Pantothenate biosynthesis, and Biotin-protein ligase activity: HCS2, F4JTL0_ARATH, KPHMT1, MVP7.11, PANC, KPHMT2, HCS1
Nicotinate and nicotinamide metabolism, and Isochorismatase-like: NMNAT, NDT1, NADK3, NADK1, NAPRT2, NDT2, NAPRT1, NIC1, NIC4_ARATH, NUDT19, SRT2, AO, NADK2, T7N22.4, SRT1, QS, NIC3, T16L4.190, COBL11, QPT
Pyridine nucleotide biosynthesis, and NAD transmembrane transport: NMNAT, NDT1, NAPRT2, NDT2, NAPRT1, NIC1, NIC4_ARATH, AO, QS, NIC3, COBL11, QPT
Nicotinate phosphoribosyltransferase-like, C-terminal, and Nicotinamide-nucleotide adenylyltransferase activity: NMNAT, NAPRT2, NAPRT1, NIC4_ARATH, QPT
NAD kinase, and NAD synthase: NADK3, NADK1, NUDT19, NADK2, T7N22.4
Branched-chain amino acid catabolic process, and Fatty acid beta-oxidation: AT2G47245, F18G18.100, dl4425c, F4JML6_ARATH, ETFQO, D2HGDH, F22K20.14, ACX2, ACX1, HMGCL, ACX3, F3E22.17, ALDH6B2, T11J7.4, CPK8, MCCA, CAT3, PED1, KAT5, EFL4, T8B10.170, ECHIA, T11J7.5, KAT1-2, IBR3, EFL3, ECH2, F4I10.70, F23N20.17, ACX4, CAT1-2, ETFA, F23N20.16, AACT1, Q9FJI2_ARATH, SCP2, MCCB, Q9LDF5_ARATH, K7M2.21, K23F3.9, CHY1, ACX3.2, ETFB, SDRA, F12K11.12, T20G20.11, T13K14.90, IVD, F19B15.150, MFP2, AIM1, ACX1.2
Branched-chain amino acid catabolic process, and Fatty acid beta-oxidation: AT2G47245, dl4425c, F4JML6_ARATH, ETFQO, D2HGDH, ACX2, ACX1, HMGCL, ACX3, F3E22.17, ALDH6B2, T11J7.4, MCCA, PED1, KAT5, EFL4, T8B10.170, ECHIA, T11J7.5, KAT1-2, IBR3, EFL3, ECH2, F4I10.70, F23N20.17, ACX4, ETFA, F23N20.16, AACT1, MCCB, Q9LDF5_ARATH, K23F3.9, CHY1, ACX3.2, ETFB, SDRA, F12K11.12, T13K14.90, IVD, F19B15.150, MFP2, AIM1, ACX1.2
Fatty acid beta-oxidation, and Leucine catabolic process: AT2G47245, dl4425c, F4JML6_ARATH, ACX2, ACX1, HMGCL, ACX3, F3E22.17, T11J7.4, MCCA, PED1, KAT5, EFL4, ECHIA, KAT1-2, IBR3, EFL3, ECH2, F4I10.70, ACX4, AACT1, MCCB, Q9LDF5_ARATH, K23F3.9, ACX3.2, SDRA, IVD, MFP2, AIM1, ACX1.2
Fatty acid beta-oxidation, and Leucine catabolic process: AT2G47245, dl4425c, ACX2, ACX1, HMGCL, ACX3, F3E22.17, MCCA, PED1, KAT5, ECHIA, KAT1-2, IBR3, EFL3, ECH2, ACX4, AACT1, MCCB, Q9LDF5_ARATH, ACX3.2, SDRA, IVD, MFP2, AIM1, ACX1.2
Acyl-CoA dehydrogenase-like, C-terminal, and Thiolase, N-terminal domain: ACX2, ACX1, ACX3, F3E22.17, PED1, KAT5, ECHIA, KAT1-2, IBR3, ECH2, ACX4, AACT1, Q9LDF5_ARATH, ACX3.2, SDRA, MFP2, AIM1, ACX1.2
Acyl-CoA dehydrogenase, middle domain, and Phenylacetate catabolic process: ACX2, ACX1, ACX3, PED1, KAT5, ECHIA, KAT1-2, IBR3, ACX4, ACX3.2, MFP2, AIM1, ACX1.2
Acyl-CoA dehydrogenase, middle domain, and 3-hydroxybutyryl-CoA epimerase activity: ACX2, ACX1, KAT5, ECHIA, IBR3, ACX4, AIM1
Leucine catabolic process: dl4425c, HMGCL, MCCA, MCCB, IVD
Branched-chain amino acid catabolism: ALDH6B2, T11J7.5, F23N20.17, CHY1, T13K14.90
Catalase activity, and MaoC-like dehydratase domain: F22K20.14, CPK8, CAT3, CAT1-2, Q9FJI2_ARATH
Fatty acid biosynthesis, and Fatty acid desaturase: MRG7.17, ACC2, CAC2, FAB2, F21J9.2, FAD7, FAD6, FAD2, FAD8, FAD3, KAS_III, KAS1, accD, FAE1, ACC1, BCCP1, FATA, T19B17.4, AAE13, KAS, LACS7, LACS6, EMB3147, AAE15, ADS3, LACS3, KAS2, LACS9, CAC3, S-ACP-DES1, S-ACP-DES3, AAE16, BCCP2, MQL5.19, T31P16.150, T26C19.11, LACS8, FATB, MOD1, ChlADR2, T11I18.9, FATA2, F17N18.70, FAD4, LACS5, LACS4
Fatty acid biosynthesis, and Fatty acid desaturase: FAB2, FAD7, FAD6, FAD2, FAD8, FAD3, FAE1, FATA, KAS, LACS7, LACS6, AAE15, ADS3, LACS3, LACS9, S-ACP-DES3, AAE16, LACS8, FATB, MOD1, FATA2, FAD4, LACS4
Fatty acid biosynthesis: FAB2, FAD2, FAD3, FAE1, FATA, KAS, LACS7, LACS6, AAE15, LACS3, LACS9, AAE16, LACS8, FATB, MOD1, LACS4
Long-chain fatty acid-CoA ligase activity, and Acyl-ACP thioesterase: FAB2, FAD3, FATA, KAS, LACS7, LACS9, LACS8, FATB, MOD1, LACS4
Acyl-ACP thioesterase, and acyl-CoA desaturase activity: FAB2, FATA, KAS, FATB, MOD1
Fatty acid biosynthesis: MRG7.17, ACC2, CAC2, F21J9.2, KAS_III, KAS1, accD, ACC1, BCCP1, T19B17.4, AAE13, EMB3147, KAS2, CAC3, S-ACP-DES1, BCCP2, T31P16.150, T26C19.11, ChlADR2, T11I18.9, F17N18.70
Biotin metabolism: MRG7.17, F21J9.2, KAS_III, KAS1, EMB3147, KAS2, T31P16.150, T26C19.11, ChlADR2, F17N18.70
3-oxoacyl-[acyl-carrier-protein] synthase activity, and MaoC like domain: F21J9.2, KAS_III, KAS1, EMB3147, T31P16.150
acetyl-CoA carboxylase complex: CAC2, accD, BCCP1, CAC3, BCCP2
Palmitoyl protein thioesterase, and Phospholipid homeostasis: MQL5.20, T19F6.4, Dl4775c, T6D9.100, F27H5_130
Phylloquinone metabolic process: ABC4, PHYLLO, MENG, NDC1, AAE14
